Transport, Inner Membrane in Deinococcus phoenicis 1P10ME
Subsystem of EMBL GEMs Deinococcus phoenicis 1P10ME, a genome-scale metabolic model of Deinococcus phoenicis 1P10ME. It holds 86 reactions and 47 genes.
The model file names no subsystems; reactions are grouped by the subsystem or pathway that their identifiers have in BiGG, VMH, KEGG or MetaCyc, so a group may be only a fragment of its pathway.

1. 1,2 diacylglycerol transport via flipping (periplasm to cytoplasm, n-C12:0) (12DGR120tipp)
   1,2-Diacyl-sn-glycerol (didodecanoyl, n-C12:0) [periplasm] => 1,2-Diacyl-sn-glycerol (didodecanoyl, n-C12:0) [cytosol]

2. 1,2 diacylglycerol transport via flipping (periplasm to cytoplasm, n-C16:1) (12DGR161tipp)
   1,2-Diacyl-sn-glycerol (dihexadec-9-enoyl, n-C16:1) [periplasm] => 1,2-Diacyl-sn-glycerol (dihexadec-9-enoyl, n-C16:1) [cytosol]

3. 1,2 diacylglycerol transport via flipping (periplasm to cytoplasm, n-C18:1) (12DGR181tipp)
   1,2-Diacyl-sn-glycerol (dioctadec-11-enoyl, n-C18:1) [periplasm] => 1,2-Diacyl-sn-glycerol (dioctadec-11-enoyl, n-C18:1) [cytosol]

4. 2-Acyl-sn-glycero-3-phosphoethanolamine (n-C12:0) transporter via facilitated diffusion (periplasm) (2AGPE120tipp)
   2-Acyl-sn-glycero-3-phosphoethanolamine (n-C12:0) [periplasm] => 2-Acyl-sn-glycero-3-phosphoethanolamine (n-C12:0) [cytosol]

5. 2-Acyl-sn-glycero-3-phosphoethanolamine (n-C14:0) transporter via facilitated diffusion (periplasm) (2AGPE140tipp)
   2-Acyl-sn-glycero-3-phosphoethanolamine (n-C14:0) [periplasm] => 2-Acyl-sn-glycero-3-phosphoethanolamine (n-C14:0) [cytosol]

6. 2-Acyl-sn-glycero-3-phosphoethanolamine (n-C14:1) transporter via facilitated diffusion (periplasm) (2AGPE141tipp)
   2-Acyl-sn-glycero-3-phosphoethanolamine (n-C14:1) [periplasm] => 2-Acyl-sn-glycero-3-phosphoethanolamine (n-C14:1) [cytosol]

7. 2-Acyl-sn-glycero-3-phosphoethanolamine (n-C16:0) transporter via facilitated diffusion (periplasm) (2AGPE160tipp)
   2-Acyl-sn-glycero-3-phosphoethanolamine (n-C16:0) [periplasm] => 2-Acyl-sn-glycero-3-phosphoethanolamine (n-C16:0) [cytosol]

8. 2-Acyl-sn-glycero-3-phosphoethanolamine (n-C16:1) transporter via facilitated diffusion (periplasm) (2AGPE161tipp)
   2-Acyl-sn-glycero-3-phosphoethanolamine (n-C16:1) [periplasm] => 2-Acyl-sn-glycero-3-phosphoethanolamine (n-C16:1) [cytosol]

9. 2-Acyl-sn-glycero-3-phosphoethanolamine (n-C18:0) transporter via facilitated diffusion (periplasm) (2AGPE180tipp)
   2-Acyl-sn-glycero-3-phosphoethanolamine (n-C18:0) [periplasm] => 2-Acyl-sn-glycero-3-phosphoethanolamine (n-C18:0) [cytosol]

10. 2-Acyl-sn-glycero-3-phosphoethanolamine (n-C18:1) transporter via facilitated diffusion (periplasm) (2AGPE181tipp)
   2-Acyl-sn-glycero-3-phosphoethanolamine (n-C18:1) [periplasm] => 2-Acyl-sn-glycero-3-phosphoethanolamine (n-C18:1) [cytosol]

11. 2-Acyl-sn-glycero-3-phosphoglycerol (n-C12:0) transporter via facilitated diffusion (periplasm) (2AGPG120tipp)
   2-Acyl-sn-glycero-3-phosphoglycerol (n-C12:0) [periplasm] => 2-Acyl-sn-glycero-3-phosphoglycerol (n-C12:0) [cytosol]

12. 2-Acyl-sn-glycero-3-phosphoglycerol (n-C14:0) transporter via facilitated diffusion (periplasm) (2AGPG140tipp)
   2-Acyl-sn-glycero-3-phosphoglycerol (n-C14:0) [periplasm] => 2-Acyl-sn-glycero-3-phosphoglycerol (n-C14:0) [cytosol]

13. 2-Acyl-sn-glycero-3-phosphoglycerol (n-C16:0) transporter via facilitated diffusion (periplasm) (2AGPG160tipp)
   2-Acyl-sn-glycero-3-phosphoglycerol (n-C16:0) [periplasm] => 2-Acyl-sn-glycero-3-phosphoglycerol (n-C16:0) [cytosol]

14. 2-Acyl-sn-glycero-3-phosphoglycerol (n-C16:1) transporter via facilitated diffusion (periplasm) (2AGPG161tipp)
   2-Acyl-sn-glycero-3-phosphoglycerol (n-C16:1) [periplasm] => 2-Acyl-sn-glycero-3-phosphoglycerol (n-C16:1) [cytosol]

15. 2-Acyl-sn-glycero-3-phosphoglycerol (n-C18:0) transporter via facilitated diffusion (periplasm) (2AGPG180tipp)
   2-Acyl-sn-glycero-3-phosphoglycerol (n-C18:0) [periplasm] => 2-Acyl-sn-glycero-3-phosphoglycerol (n-C18:0) [cytosol]

16. 2-Acyl-sn-glycero-3-phosphoglycerol (n-C18:1) transporter via facilitated diffusion (periplasm) (2AGPG181tipp)
   2-Acyl-sn-glycero-3-phosphoglycerol (n-C18:1) [periplasm] => 2-Acyl-sn-glycero-3-phosphoglycerol (n-C18:1) [cytosol]

17. 4-hydroxybenzoaldehyde transport in via proton symport  (periplasm) (4HBALDt2pp)
   H+ [periplasm] + 4-Hydroxybenzaldehyde [periplasm] => H+ [cytosol] + 4-Hydroxybenzaldehyde [cytosol]

18. 4 hydroxyphenylacetate transport in via proton symport periplasm (4HOXPACt2pp)
   H+ [periplasm] + 4-Hydroxyphenylacetate [periplasm] => H+ [cytosol] + 4-Hydroxyphenylacetate [cytosol]
   Genes: WP_034354098.1

19. 4-hydroxy-L-threonine transport (4HTHRtrpp)
   H+ [periplasm] + 4-Hydroxy-L-threonine [periplasm] <=> 4-Hydroxy-L-threonine [cytosol] + H+ [cytosol]

20. Adenine transport via proton symport (reversible) (periplasm) (ADEt2rpp)
   Adenine [periplasm] + H+ [periplasm] <=> Adenine [cytosol] + H+ [cytosol]
   Genes: WP_034353980.1

21. Adenosine transport in via proton symport (periplasm) (ADNt2pp)
   Adenosine [periplasm] + H+ [periplasm] <=> Adenosine [cytosol] + H+ [cytosol]

22. Arsenite efflux via ATP hydrolysis (periplasm) (ASO3t8pp), EC 3.6.3.16
   Arsenite [cytosol] + ATP [cytosol] + H2O [cytosol] => ADP [cytosol] + H+ [cytosol] + Phosphate [cytosol] + Arsenite [periplasm]
   Genes: WP_011526016.1

23. Arsenate reversible transport via symport (periplasm) (ASO4rt2rpp)
   H+ [periplasm] + Arsenate [periplasm] <=> Arsenate [cytosol] + H+ [cytosol]
   Genes: WP_034359890.1

24. Benzaldehyde transport in via proton symport (periplasm) (BZALt2pp)
   H+ [periplasm] + Benzaldehyde [periplasm] => H+ [cytosol] + Benzaldehyde [cytosol]

25. Choline transport via ABC system (periplasm) (CHLabcpp)
   ATP [cytosol] + H2O [cytosol] + Choline [periplasm] => ADP [cytosol] + Choline [cytosol] + H+ [cytosol] + Phosphate [cytosol]
   Genes: WP_034352366.1 and WP_034352368.1 and WP_034352371.1 and WP_034352791.1

26. Cytidine transport in via proton symport (periplasm) (CYTDt2pp)
   Cytidine [periplasm] + H+ [periplasm] <=> Cytidine [cytosol] + H+ [cytosol]

27. D-alanine transport in via proton symport (periplasm) (DALAt2pp)
   D-Alanine [periplasm] + H+ [periplasm] => D-Alanine [cytosol] + H+ [cytosol]

28. D-arabinose transport via proton antiport (periplasm) (DARBt3ipp)
   H+ [periplasm] + D Arabinose [cytosol] => H+ [cytosol] + D Arabinose [periplasm]
   Genes: WP_034356927.1

29. Iron (III) transport via ABC system (GTP) (periplasm) (FE3Gabcpp)
   GTP [cytosol] + H2O [cytosol] + Fe3+ [periplasm] => Fe3+ [cytosol] + GDP [cytosol] + H+ [cytosol] + Phosphate [cytosol]
   Genes: WP_034358656.1

30. Fructoselysine transport via proton symport (periplasm) (FRULYSt2pp)
   Fructoselysine [periplasm] + H+ [periplasm] => Fructoselysine [cytosol] + H+ [cytosol]

31. D-glucose transport via ABC system (periplasm) (GLCabcpp), EC 3.6.3.17
   ATP [cytosol] + H2O [cytosol] + D-Glucose [periplasm] => ADP [cytosol] + D-Glucose [cytosol] + H+ [cytosol] + Phosphate [cytosol]
   Genes: WP_034356609.1 and WP_034356862.1 and WP_034356865.1 and WP_034360144.1

32. D-gluconate transport via proton symport, reversible (periplasm) (GLCNt2rpp)
   D-Gluconate [periplasm] + H+ [periplasm] <=> D-Gluconate [cytosol] + H+ [cytosol]

33. Glycerol-3-phosphate : phosphate antiporter (periplasm) (GLYC3Pt6pp)
   Phosphate [cytosol] + Glycerol 3-phosphate [periplasm] => Glycerol 3-phosphate [cytosol] + Phosphate [periplasm]

34. Glycerol transport via channel (periplasm) (GLYCtpp)
   Glycerol [cytosol] <=> Glycerol [periplasm]
   Genes: WP_034352978.1 (can also be spontaneous)

35. Guanosine transport in via proton symport (periplasm) (GSNt2pp)
   Guanosine [periplasm] + H+ [periplasm] => Guanosine [cytosol] + H+ [cytosol]

36. Reduced glutathione via ABC system (periplasm) (GTHRDabcpp)
   ATP [cytosol] + H2O [cytosol] + Reduced glutathione [periplasm] => ADP [cytosol] + Reduced glutathione [cytosol] + H+ [cytosol] + Phosphate [cytosol]
   Genes: WP_034356404.1 and WP_034357846.1 and WP_034358950.1 and WP_034358952.1

37. H2O transport via diffusion (periplasm) (H2Otpp)
   H2O [periplasm] <=> H2O [cytosol]
   Genes: WP_034353978.1 or WP_081790921.1 (can also be spontaneous)

38. L-homoserineserine efflux via proton symport (HOMt2pp)
   L-Homoserine [cytosol] + H+ [periplasm] => H+ [cytosol] + L-Homoserine [periplasm]
   Genes: WP_034357836.1

39. L-isoleucine transport via ABC system (periplasm) (ILEabcpp)
   ATP [cytosol] + H2O [cytosol] + L-Isoleucine [periplasm] => ADP [cytosol] + H+ [cytosol] + L-Isoleucine [cytosol] + Phosphate [cytosol]
   Genes: (WP_034351894.1 and WP_034351898.1 and WP_034351900.1 and WP_034357536.1 and WP_081790691.1) or (WP_034351894.1 and WP_034351898.1 and WP_034355571.1 and WP_034357542.1 and WP_081790691.1) or (WP_034351898.1 and WP_034351900.1 and WP_034353949.1 and WP_034355568.1 and WP_034357540.1) or (WP_034351898.1 and WP_034355571.1 and WP_034355817.1 and WP_034357542.1 and WP_081790691.1)

40. KDO(2)-lipid IV A transport via ABC system (periplasm) (K2L4Aabcpp)
   ATP [cytosol] + H2O [cytosol] + KDO(2)-lipid IV(A) [cytosol] => ADP [cytosol] + H+ [cytosol] + Phosphate [cytosol] + KDO(2)-lipid IV(A) [periplasm]
   Genes: WP_034359079.1 or WP_034359153.1

41. Lactose transport via proton aniport (periplasm) (LCTSt3ipp)
   Lactose [cytosol] + H+ [periplasm] => H+ [cytosol] + Lactose [periplasm]
   Genes: WP_081790863.1

42. L-leucine transport via ABC system (periplasm) (LEUabcpp)
   ATP [cytosol] + H2O [cytosol] + L-Leucine [periplasm] => ADP [cytosol] + H+ [cytosol] + L-Leucine [cytosol] + Phosphate [cytosol]
   Genes: (WP_034351898.1 and WP_034355817.1 and WP_034357542.1 and WP_081790691.1) or (WP_034351894.1 and WP_034351898.1 and WP_034351900.1 and WP_034357536.1 and WP_081790691.1) or (WP_034351894.1 and WP_034351898.1 and WP_034355571.1 and WP_034357542.1 and WP_081790691.1) or (WP_034351898.1 and WP_034351900.1 and WP_034353949.1 and WP_034355568.1 and WP_034357540.1) or (WP_034351898.1 and WP_034355571.1 and WP_034355817.1 and WP_034357542.1 and WP_081790691.1) or (WP_034351898.1 and WP_034355817.1 and WP_034357542.1 and WP_034358445.1 and WP_081790691.1)

43. Manganese (Mn+2) transport in via proton symport (periplasm) (MNt2pp)
   H+ [periplasm] + Mn2+ [periplasm] => H+ [cytosol] + Mn2+ [cytosol]
   Genes: WP_034359113.1

44. Nitrate transport in via proton symport (periplasm) (NO3t2pp)
   H+ [periplasm] + Nitrate [periplasm] => H+ [cytosol] + Nitrate [cytosol]
   Genes: WP_034358958.1

45. Oxaloacetate transport via proton symport 2 H  periplasm (OAAt2_2pp)
   2 H+ [periplasm] + Oxaloacetate [periplasm] => 2 H+ [cytosol] + Oxaloacetate [cytosol]
   Genes: WP_034357836.1

46. Phosphatidate transport via ABC system (n-C12:0, periplasm) (PA120abcpp)
   ATP [cytosol] + H2O [cytosol] + 1,2-didodecanoyl-sn-glycerol 3-phosphate [cytosol] => ADP [cytosol] + H+ [cytosol] + Phosphate [cytosol] + 1,2-didodecanoyl-sn-glycerol 3-phosphate [periplasm]
   Genes: WP_034359079.1 or WP_034359153.1

47. Phosphatidate transport via ABC system (n-C14:0, periplasm) (PA140abcpp)
   ATP [cytosol] + H2O [cytosol] + 1,2-ditetradecanoyl-sn-glycerol 3-phosphate [cytosol] => ADP [cytosol] + H+ [cytosol] + Phosphate [cytosol] + 1,2-ditetradecanoyl-sn-glycerol 3-phosphate [periplasm]
   Genes: WP_034359079.1 or WP_034359153.1

48. Phosphatidate transport via ABC system (n-C14:1, periplasm) (PA141abcpp)
   ATP [cytosol] + H2O [cytosol] + 1,2-ditetradec-7-enoyl-sn-glycerol 3-phosphate [cytosol] => ADP [cytosol] + H+ [cytosol] + Phosphate [cytosol] + 1,2-ditetradec-7-enoyl-sn-glycerol 3-phosphate [periplasm]
   Genes: WP_034359079.1 or WP_034359153.1

49. Phosphatidate transport via ABC system (n-C16:1, periplasm) (PA161abcpp)
   ATP [cytosol] + H2O [cytosol] + 1,2-dihexadec-9-enoyl-sn-glycerol 3-phosphate [cytosol] => ADP [cytosol] + H+ [cytosol] + Phosphate [cytosol] + 1,2-dihexadec-9-enoyl-sn-glycerol 3-phosphate [periplasm]
   Genes: WP_034359079.1 or WP_034359153.1

50. Phosphatidate transport via ABC system (n-C18:0, periplasm) (PA180abcpp)
   ATP [cytosol] + H2O [cytosol] + 1,2-dioctadecanoyl-sn-glycerol 3-phosphate [cytosol] => ADP [cytosol] + H+ [cytosol] + Phosphate [cytosol] + 1,2-dioctadecanoyl-sn-glycerol 3-phosphate [periplasm]
   Genes: WP_034359079.1 or WP_034359153.1

51. Phosphatidate transport via ABC system (n-C18:1, periplasm) (PA181abcpp)
   ATP [cytosol] + H2O [cytosol] + 1,2-dioctadec-11-enoyl-sn-glycerol 3-phosphate [cytosol] => ADP [cytosol] + H+ [cytosol] + Phosphate [cytosol] + 1,2-dioctadec-11-enoyl-sn-glycerol 3-phosphate [periplasm]
   Genes: WP_034359079.1 or WP_034359153.1

52. Phenylacetic acid transport via sodium symport MSF (PACt3)
   Sodium [periplasm] + Phenylacetic acid [periplasm] <=> Sodium [cytosol] + Phenylacetic acid [cytosol]

53. Phosphatidylethanolamine transport via ABC system (n-C12:0, periplasm) (PE120abcpp)
   ATP [cytosol] + H2O [cytosol] + Phosphatidylethanolamine (didodecanoyl, n-C12:0) [cytosol] => ADP [cytosol] + H+ [cytosol] + Phosphate [cytosol] + Phosphatidylethanolamine (didodecanoyl, n-C12:0) [periplasm]
   Genes: WP_034359079.1 or WP_034359153.1

54. Phosphatidylethanolamine transport via ABC system (n-C14:0, periplasm) (PE140abcpp)
   ATP [cytosol] + H2O [cytosol] + Phosphatidylethanolamine (ditetradecanoyl, n-C14:0) [cytosol] => ADP [cytosol] + H+ [cytosol] + Phosphate [cytosol] + Phosphatidylethanolamine (ditetradecanoyl, n-C14:0) [periplasm]
   Genes: WP_034359079.1 or WP_034359153.1

55. Phosphatidylethanolamine transport via ABC system (n-C14:1, periplasm) (PE141abcpp)
   ATP [cytosol] + H2O [cytosol] + Phosphatidylethanolamine (ditetradec-7-enoyl, n-C14:1) [cytosol] => ADP [cytosol] + H+ [cytosol] + Phosphate [cytosol] + Phosphatidylethanolamine (ditetradec-7-enoyl, n-C14:1) [periplasm]
   Genes: WP_034359079.1 or WP_034359153.1

56. Phosphatidylethanolamine transport via ABC system (n-C16:0, periplasm) (PE160abcpp)
   ATP [cytosol] + H2O [cytosol] + Phosphatidylethanolamine (dihexadecanoyl, n-C16:0) [cytosol] => ADP [cytosol] + H+ [cytosol] + Phosphate [cytosol] + Phosphatidylethanolamine (dihexadecanoyl, n-C16:0) [periplasm]
   Genes: WP_034359079.1 or WP_034359153.1

57. Phosphatidylethanolamine transport via ABC system (n-C16:1, periplasm) (PE161abcpp)
   ATP [cytosol] + H2O [cytosol] + Phosphatidylethanolamine (dihexadec-9enoyl, n-C16:1) [cytosol] => ADP [cytosol] + H+ [cytosol] + Phosphate [cytosol] + Phosphatidylethanolamine (dihexadec-9enoyl, n-C16:1) [periplasm]
   Genes: WP_034359079.1 or WP_034359153.1

58. Phosphatidylethanolamine transport via ABC system (n-C18:0, periplasm) (PE180abcpp)
   ATP [cytosol] + H2O [cytosol] + Phosphatidylethanolamine (dioctadecanoyl, n-C18:0) [cytosol] => ADP [cytosol] + H+ [cytosol] + Phosphate [cytosol] + Phosphatidylethanolamine (dioctadecanoyl, n-C18:0) [periplasm]
   Genes: WP_034359079.1 or WP_034359153.1

59. Phosphatidylethanolamine transport via ABC system (n-C18:1, periplasm) (PE181abcpp)
   ATP [cytosol] + H2O [cytosol] + Phosphatidylethanolamine (dioctadec-11-enoyl, n-C18:1) [cytosol] => ADP [cytosol] + H+ [cytosol] + Phosphate [cytosol] + Phosphatidylethanolamine (dioctadec-11-enoyl, n-C18:1) [periplasm]
   Genes: WP_034359079.1 or WP_034359153.1

60. Phosphatidylglycerol transport via ABC system (n-C12:0, periplasm) (PG120abcpp)
   ATP [cytosol] + H2O [cytosol] + Phosphatidylglycerol (didodecanoyl, n-C12:0) [cytosol] => ADP [cytosol] + H+ [cytosol] + Phosphate [cytosol] + Phosphatidylglycerol (didodecanoyl, n-C12:0) [periplasm]
   Genes: WP_034359079.1 or WP_034359153.1

61. Phosphatidylglycerol transport via ABC system (n-C14:0, periplasm) (PG140abcpp)
   ATP [cytosol] + H2O [cytosol] + Phosphatidylglycerol (ditetradecanoyl, n-C14:0) [cytosol] => ADP [cytosol] + H+ [cytosol] + Phosphate [cytosol] + Phosphatidylglycerol (ditetradecanoyl, n-C14:0) [periplasm]
   Genes: WP_034359079.1 or WP_034359153.1

62. Phosphatidylglycerol transport via ABC system (n-C14:1, periplasm) (PG141abcpp)
   ATP [cytosol] + H2O [cytosol] + Phosphatidylglycerol (ditetradec-7-enoyl, n-C14:1) [cytosol] => ADP [cytosol] + H+ [cytosol] + Phosphate [cytosol] + Phosphatidylglycerol (ditetradec-7-enoyl, n-C14:1) [periplasm]
   Genes: WP_034359079.1 or WP_034359153.1

63. Phosphatidylglycerol transport via ABC system (n-C16:0, periplasm) (PG160abcpp)
   ATP [cytosol] + H2O [cytosol] + Phosphatidylglycerol (dihexadecanoyl, n-C16:0) [cytosol] => ADP [cytosol] + H+ [cytosol] + Phosphate [cytosol] + Phosphatidylglycerol (dihexadecanoyl, n-C16:0) [periplasm]
   Genes: WP_034359079.1 or WP_034359153.1

64. Phosphatidylglycerol transport via ABC system (n-C16:1, periplasm) (PG161abcpp)
   ATP [cytosol] + H2O [cytosol] + Phosphatidylglycerol (dihexadec-9-enoyl, n-C16:1) [cytosol] => ADP [cytosol] + H+ [cytosol] + Phosphate [cytosol] + Phosphatidylglycerol (dihexadec-9-enoyl, n-C16:1) [periplasm]
   Genes: WP_034359079.1 or WP_034359153.1

65. Phosphatidylglycerol transport via ABC system (n-C18:0, periplasm) (PG180abcpp)
   ATP [cytosol] + H2O [cytosol] + Phosphatidylglycerol (dioctadecanoyl, n-C18:0) [cytosol] => ADP [cytosol] + H+ [cytosol] + Phosphate [cytosol] + Phosphatidylglycerol (dioctadecanoyl, n-C18:0) [periplasm]
   Genes: WP_034359079.1 or WP_034359153.1

66. Phosphatidylglycerol transport via ABC system (n-C18:1, periplasm) (PG181abcpp)
   ATP [cytosol] + H2O [cytosol] + Phosphatidylglycerol (dioctadec-11-enoyl, n-C18:1) [cytosol] => ADP [cytosol] + H+ [cytosol] + Phosphate [cytosol] + Phosphatidylglycerol (dioctadec-11-enoyl, n-C18:1) [periplasm]
   Genes: WP_034359079.1 or WP_034359153.1

67. Phosphatidylglycerophosphate transport via ABC system (n-C12:0, periplasm) (PGP120abcpp)
   ATP [cytosol] + H2O [cytosol] + Phosphatidylglycerophosphate (didodecanoyl, n-C12:0) [cytosol] => ADP [cytosol] + H+ [cytosol] + Phosphate [cytosol] + Phosphatidylglycerophosphate (didodecanoyl, n-C12:0) [periplasm]
   Genes: WP_034359079.1 or WP_034359153.1

68. Phosphatidylglycerophosphate transport via ABC system (n-C14:0, periplasm) (PGP140abcpp)
   ATP [cytosol] + H2O [cytosol] + Phosphatidylglycerophosphate (ditetradecanoyl, n-C14:0) [cytosol] => ADP [cytosol] + H+ [cytosol] + Phosphate [cytosol] + Phosphatidylglycerophosphate (ditetradecanoyl, n-C14:0) [periplasm]
   Genes: WP_034359079.1 or WP_034359153.1

69. Phosphatidylglycerophosphate transport via ABC system (n-C16:1, periplasm) (PGP161abcpp)
   ATP [cytosol] + H2O [cytosol] + Phosphatidylglycerophosphate (dihexadec-9-enoyl, n-C16:1) [cytosol] => ADP [cytosol] + H+ [cytosol] + Phosphate [cytosol] + Phosphatidylglycerophosphate (dihexadec-9-enoyl, n-C16:1) [periplasm]
   Genes: WP_034359079.1 or WP_034359153.1

70. Phosphatidylglycerophosphate transport via ABC system (n-C18:1, periplasm) (PGP181abcpp)
   ATP [cytosol] + H2O [cytosol] + Phosphatidylglycerophosphate (dioctadec-11-enoyl, n-C18:1) [cytosol] => ADP [cytosol] + H+ [cytosol] + Phosphate [cytosol] + Phosphatidylglycerophosphate (dioctadec-11-enoyl, n-C18:1) [periplasm]
   Genes: WP_034359079.1 or WP_034359153.1

71. Pyridoxamine import (PYDAMtpp)
   Pyridoxamine [periplasm] => Pyridoxamine [cytosol]

72. Salmochelin S4 transport via ABC system periplasm (SALCHS4abcpp)
   ATP [cytosol] + H2O [cytosol] + Salmochelin-S4 [cytosol] => ADP [cytosol] + H+ [cytosol] + Phosphate [cytosol] + Salmochelin-S4 [periplasm]
   Genes: WP_034353255.1

73. Urea transport via facilitate diffusion (periplasm) (UREAtpp)
   Urea [periplasm] <=> Urea [cytosol]
   Genes: WP_034352978.1

74. Uridine transport in via proton symport (periplasm) (URIt2pp)
   H+ [periplasm] + Uridine [periplasm] <=> H+ [cytosol] + Uridine [cytosol]

75. L-valine transport via ABC system (periplasm) (VALabcpp)
   ATP [cytosol] + H2O [cytosol] + L-Valine [periplasm] => ADP [cytosol] + H+ [cytosol] + Phosphate [cytosol] + L-Valine [cytosol]
   Genes: (WP_034351894.1 and WP_034351898.1 and WP_034351900.1 and WP_034357536.1 and WP_081790691.1) or (WP_034351894.1 and WP_034351898.1 and WP_034355571.1 and WP_034357542.1 and WP_081790691.1) or (WP_034351898.1 and WP_034351900.1 and WP_034353949.1 and WP_034355568.1 and WP_034357540.1) or (WP_034351898.1 and WP_034355571.1 and WP_034355817.1 and WP_034357542.1 and WP_081790691.1)

76. L-arginine transport via ABC system (periplasm) (ARGabcpp), EC 3.6.3.21
   ATP [cytosol] + H2O [cytosol] + L-Arginine [periplasm] => ADP [cytosol] + L-Arginine [cytosol] + H+ [cytosol] + Phosphate [cytosol]
   Genes: WP_034357671.1 and WP_034360340.1

77. L-arginine transport out via proton antiport (cytoplasm to periplasm) (ARGt3pp)
   L-Arginine [cytosol] + H+ [periplasm] => H+ [cytosol] + L-Arginine [periplasm]
   Genes: WP_034352555.1 or WP_034360858.1

78. L-cysteine uptake via ABC system (periplasm) (CYSabcpp), EC 3.6.3.21
   ATP [cytosol] + H2O [cytosol] + L-Cysteine [periplasm] => ADP [cytosol] + L-Cysteine [cytosol] + H+ [cytosol] + Phosphate [cytosol]

79. L-cysteine export via facilitated transport (CYStpp)
   L-Cysteine [cytosol] => L-Cysteine [periplasm]
   Genes: WP_034358522.1

80. Iron (II) transport via ABC system (GTP) (periplasm) (FE2Gabcpp)
   GTP [cytosol] + H2O [cytosol] + Fe2+ [periplasm] => Fe2+ [cytosol] + GDP [cytosol] + H+ [cytosol] + Phosphate [cytosol]
   Genes: WP_034358656.1

81. Iron(II) transport out via antiport (periplasm) (FE2t4pp)
   Fe2+ [cytosol] + H+ [periplasm] + Potassium [periplasm] => H+ [cytosol] + Potassium [cytosol] + Fe2+ [periplasm]

82. Ammonium transport out via K+ antiport (periplasm) (NH4t4pp)
   Potassium [cytosol] + Ammonium [periplasm] => Ammonium [cytosol] + Potassium [periplasm]
   Genes: WP_034352617.1

83. L-lysine transport via ABC system (periplasm) (LYSabcpp), EC 3.6.3.21
   ATP [cytosol] + H2O [cytosol] + L-Lysine [periplasm] => ADP [cytosol] + H+ [cytosol] + L-Lysine [cytosol] + Phosphate [cytosol]
   Genes: WP_034357671.1 and WP_034360340.1

84. L-lysine transport out via proton antiport (cytoplasm to periplasm) (LYSt3pp)
   L-Lysine [cytosol] + H+ [periplasm] => H+ [cytosol] + L-Lysine [periplasm]
   Genes: WP_034352555.1 or WP_034353931.1 or WP_034360858.1

85. L-threonine transport via ABC system (periplasm) (THRabcpp)
   ATP [cytosol] + H2O [cytosol] + L-Threonine [periplasm] => ADP [cytosol] + H+ [cytosol] + Phosphate [cytosol] + L-Threonine [cytosol]
   Genes: (WP_034351894.1 and WP_034351898.1 and WP_034351900.1 and WP_034357536.1 and WP_081790691.1) or (WP_034351894.1 and WP_034351898.1 and WP_034355571.1 and WP_034357542.1 and WP_081790691.1) or (WP_034351898.1 and WP_034355571.1 and WP_034355817.1 and WP_034357542.1 and WP_081790691.1)

86. L-threonine efflux transport via proton antiport (periplasm) (THRt2pp)
   L-Threonine [cytosol] + H+ [periplasm] => H+ [cytosol] + L-Threonine [periplasm]
   Genes: WP_034357836.1